Organism: Zea mays CML333
Source: MaizeGDB_E2P2_CML333 E2P2 pathway table (computationally predicted pathway/genome database)

Steps:
1. H2O + thiamine => H+ + 5-(2-hydroxyethyl)-4-methylthiazole + 4-amino-2-methyl-5-pyrimidinemethanol (EC 3.5.99.2)
   enzyme: aminopyrimidine aminohydrolase, encoded by Zm00026ab038010, Zm00026ab177110, Zm00026ab398310
2. ATP + 5-(2-hydroxyethyl)-4-methylthiazole => H+ + ADP + 4-methyl-5-(2-phosphooxyethyl)thiazole (EC 2.7.1.50)
   enzyme: hydroxyethylthiazole kinase, encoded by Zm00026ab344490
3. 4-methyl-5-(2-phosphooxyethyl)thiazole + 4-amino-2-methyl-5-(diphosphooxymethyl)pyrimidine + H+ => thiamine phosphate + diphosphate (EC 2.5.1.3)
   enzyme: thiamine phosphate synthase, encoded by Zm00026ab139230, Zm00026ab237210, Zm00026ab267980, Zm00026ab389660
4. thiamine phosphate + H2O => thiamine + phosphate (EC 3.1.3.100)
   enzyme: thiamine phosphate phosphatase, encoded by Zm00026ab162490
5. thiamine + ATP => H+ + thiamine diphosphate + AMP (EC 2.7.6.2)
   enzyme: thiamine diphosphokinase, encoded by Zm00026ab132000, Zm00026ab142920, Zm00026ab288550, Zm00026ab313320
6. ATP + 4-amino-2-methyl-5-pyrimidinemethanol => H+ + ADP + 4-amino-2-methyl-5-(phosphooxymethyl)pyrimidine (EC 2.7.1.49)
   no enzyme is linked to this step in the database
   follows step 1
7. 4-amino-2-methyl-5-(phosphooxymethyl)pyrimidine + ATP => 4-amino-2-methyl-5-(diphosphooxymethyl)pyrimidine + ADP (EC 2.7.4.7)
   no enzyme is linked to this step in the database

Genes (13): Zm00026ab038010, Zm00026ab177110, Zm00026ab398310, Zm00026ab344490, Zm00026ab139230, Zm00026ab237210, Zm00026ab267980, Zm00026ab389660, Zm00026ab162490, Zm00026ab132000, Zm00026ab142920, Zm00026ab288550, Zm00026ab313320

Pathway name: thiamine salvage IV (yeast)

Identifier: PWY-7356
Synonyms: thiamin salvage IV (yeast)
Pathway class: Thiamine Diphosphate Salvage
Evidence in the reference record: computational
